L-arginine biosynthesis in Comamonas thiooxydans

Class: Amino-acid biosynthesis. Proteins placed by automatic annotation (unreviewed entries).

Sub-pathway: N(2)-acetyl-L-ornithine from L-glutamate
Step 1 of 4: amino-acid N-acetyltransferase (EC 2.3.1.1). Genes: argA (P608_16355, A0A0E3BSK9)
  L-glutamate + acetyl-CoA = N-acetyl-L-glutamate + CoA + H(+) [RHEA:24292]
Step 1 of 4: amino-acid N-acetyltransferase (EC 2.3.1.1); glutamate N-acetyltransferase (EC 2.3.1.35). Genes: argJ (P608_08165, A0A0E3C306)
  L-glutamate + acetyl-CoA = N-acetyl-L-glutamate + CoA + H(+) [RHEA:24292]
  N(2)-acetyl-L-ornithine + L-glutamate = N-acetyl-L-glutamate + L-ornithine [RHEA:15349]
Step 2 of 4: acetylglutamate kinase (EC 2.7.2.8). Genes: argB (P608_12880, A0A0E3BTF4)
  N-acetyl-L-glutamate + ATP = N-acetyl-L-glutamyl 5-phosphate + ADP [RHEA:14629]
Step 3 of 4: N-acetyl-gamma-glutamyl-phosphate reductase (EC 1.2.1.38). Genes: argC (P608_26655, A0A0E3BTC2)
  N-acetyl-L-glutamate 5-semialdehyde + phosphate + NADP(+) = N-acetyl-L-glutamyl 5-phosphate + NADPH + H(+) [RHEA:21588]
Step 4 of 4: acetylornithine transaminase (EC 2.6.1.11). Genes: argD (P608_18930, A0A0E3BQF0), argD (P608_20670, A0A0E3CDQ8)
  N(2)-acetyl-L-ornithine + 2-oxoglutarate = N-acetyl-L-glutamate 5-semialdehyde + L-glutamate [RHEA:18049]

Sub-pathway: carbamoyl phosphate from bicarbonate
Step 1 of 1: carbamoyl-phosphate synthase (glutamine-hydrolyzing) (EC 6.3.5.5). Genes: carA (P608_02845, A0A096F340)
  hydrogencarbonate + L-glutamine + 2 ATP + H2O = carbamoyl phosphate + L-glutamate + 2 ADP + phosphate + 2 H(+) [RHEA:18633]
  L-glutamine + H2O = L-glutamate + NH4(+) [RHEA:15889]
Step 1 of 1: carbamoyl-phosphate synthase (glutamine-hydrolyzing) (EC 6.3.5.5); carbamoyl-phosphate synthase (ammonia) (EC 6.3.4.16). Genes: carB (P608_02840, A0A0E3C2N8)
  hydrogencarbonate + L-glutamine + 2 ATP + H2O = carbamoyl phosphate + L-glutamate + 2 ADP + phosphate + 2 H(+) [RHEA:18633]
  hydrogencarbonate + NH4(+) + 2 ATP = carbamoyl phosphate + 2 ADP + phosphate + 2 H(+) [RHEA:18029]

Sub-pathway: L-arginine from L-ornithine and carbamoyl phosphate
Step 1 of 3: ornithine carbamoyltransferase (EC 2.1.3.3). Genes: P608_20675 (A0A096E9N2)
  carbamoyl phosphate + L-ornithine = L-citrulline + phosphate + H(+) [RHEA:19513]
Step 2 of 3: argininosuccinate synthase (EC 6.3.4.5). Genes: argG (P608_16690, A0A096BWA3)
  L-citrulline + L-aspartate + ATP = 2-(N(omega)-L-arginino)succinate + AMP + diphosphate + H(+) [RHEA:10932]
Step 3 of 3: argininosuccinate lyase (EC 4.3.2.1). Genes: argH (P608_00600, A0A096FHV4)
  2-(N(omega)-L-arginino)succinate = fumarate + L-arginine [RHEA:24020]
